Type IV secretion system in Flavivirga eckloniae ECD14

Genome GCF_002886045.1 (Bacteroidota); 1 of 18 orthologous groups present.

- VirD4, Type IV secretion/DNA transfer system ATPase VirD4/TraG/TraD (COG3505): C1H87_RS10590 (WP_102755777.1, 1000 aa), C1H87_RS10600 (WP_102755779.1, 189 aa), C1H87_RS10605 (WP_158655186.1, 163 aa)
Not found in this genome: VirB1 (COG6031), VirB2 (COG3838), VirB3 (COG3702), VirB4 (COG3451), VirB5 (COG6032), VirB6 (COG3704), VirB7 (COG6033), VirB8 (COG3736), VirB9 (COG3504), VirB10 (COG2948), VirB11 (COG0630), VirD2 (COG3843), VirJ (COG3946), TraF (COG4959), TrbD (COG5268), TrbF (COG3701), TrbL (COG3846)
